Organism: Lolium perenne
Source: MapMan bin assignment (PLAZA 5.0)

Genes assigned to this bin (1):
- V3.Lp_chr4_0G22828

MapMan bin: RNA processing > pre-mRNA splicing > U2-type-intron-specific major spliceosome > U2 small nuclear ribonucleoprotein particle (snRNP) > pre-mRNA splicing factor (SPF31)
Identifier: 16.2.1.2.7
Parent bin: RNA processing > pre-mRNA splicing > U2-type-intron-specific major spliceosome > U2 small nuclear ribonucleoprotein particle (snRNP)
